D-myo-inositol (1,4,5,6)-tetrakisphosphate biosynthesis in Chlorella ohadii
Subsystem of Chlorella Ohadii GEM (fayazsoleymani/c_ohadii_GEM), a genome-scale metabolic model of Chlorella ohadii. It holds 3 reactions and 2 genes.

1. myo-inositol-1,4,5,6-tetrakrisphosphate 3-kinase;myo-inositol (1,4,5,6)-tetrakisphosphate 3-phosphatase;myo-inositol-1,4,5,6-tetratrisphosphate 3-kinase;inositol-1,4,5,6-tetrakisphosphate 3-kinase, EC 2.7.1.151
   D-myo-inositol (1,4,5,6)-tetrakisphosphate + ATP → D-myo-inositol 1,3,4,5,6-pentakisphosphate + H+ + ADP  (cytoplasm)
   Genes: KAI7844711.1

2. inositol 1,3,4-triphosphate 6 kinase;Ins(1,3,4)P3 6-kinase, EC 2.7.1.159
   ATP + D-myo-inositol (1,3,4)-trisphosphate → D-myo-inositol (1,3,4,6)-tetrakisphosphate + H+ + ADP  (cytoplasm)
   Genes: KAI7837952.1

3. inositol 1,3,4,6-tetrakisphosphate 5-kinase;inositol-1,3,4,6-tetrakis phosphate 5-kinase;myo-inositol-1,3,4,6-tetrakisphosphate 5-kinase;myo-inositol-1,3,4,-tetrakisphosphate 5-kinase, EC 2.7.1.140
   D-myo-inositol (1,3,4,6)-tetrakisphosphate + ATP → D-myo-inositol 1,3,4,5,6-pentakisphosphate + H+ + ADP  (cytoplasm)
   Genes: KAI7844711.1